One subsystem of Path2Models BMID000000141080, a genome-scale metabolic model of Picrophilus torridus (strain ATCC 700027 / DSM 9790 / JCM 10055 / NBRC 100828): 2 reactions and 2 genes.
The model assigns no subsystems; reactions are grouped by the KEGG pathway of their KEGG reaction, so a group may be only a fragment of its pathway. Arrows are two-way because the pipeline did not curate directions.

reaction | equation | compartment | EC | gene rule | PMID
UDP-galactose:beta-D-glucosyl-(1<->1)-ceramide beta-1,4-galactosyltransferase | H(+) + UDP + lactosyl-N-acylsphingosine ⇌ beta-D-glucosyl-(1<->1)-ceramide + UDP-alpha-D-galactose | intracellular | 2.4.1.274, 2.4.1.275 | PTO1259 or PTO1453 | -
R06099 | H2O + lactosyl-N-acylsphingosine ⇌ beta-D-glucosyl-(1<->1)-ceramide + D-galactopyranose | intracellular | 3.2.1.23 | PTO1259 or PTO1453 | -

Genes: PTO1259, PTO1453

Subsystem: Sphingolipid metabolism